UDP-alpha-D-glucuronate biosynthesis in Methanocella conradii HZ254

Class: Nucleotide-sugar biosynthesis. Proteins placed by automatic annotation (unreviewed entries).

Sub-pathway: UDP-alpha-D-glucuronate from UDP-alpha-D-glucose
Step 1 of 1: UDP-glucose 6-dehydrogenase (EC 1.1.1.22). Genes: ugd (Mtc_2133, H8I853)
  UDP-alpha-D-glucose + 2 NAD(+) + H2O = UDP-alpha-D-glucuronate + 2 NADH + 3 H(+) [RHEA:23596]
